One subsystem of EMBL GEMs Aliifodinibius roseus DSM 21986, a genome-scale metabolic model of Aliifodinibius roseus DSM 21986: 28 reactions and 15 genes.
The model file names no subsystems; reactions are grouped by the subsystem or pathway that their identifiers have in BiGG, VMH, KEGG or MetaCyc, so a group may be only a fragment of its pathway.

1. Murein D,D-endopeptidase (murein5px4p) (periplasm)
   H2O + Two disacharide linked murein units, pentapeptide crosslinked tetrapeptide (A2pm->D-ala) (middle of chain) => Two linked disacharide pentapeptide and tetrapeptide murein units (uncrosslinked, middle of chain)  (periplasm)
   Genes: WP_084088073.1

2. Murein D,D-endopeptidase (murein4px4px4p) (periplasm)
   H2O + Three disacharide linked murein units (tetrapeptide crosslinked tetrapeptide (A2pm->D-ala) & tetrapeptide corsslinked tetrapeptide (A2pm->D-ala)) (middle of chain) => Three disacharide linked murein units (tetrapeptide crosslinked tetrapeptide (A2pm->D-ala), one uncrosslinked tetrapaptide) (middle of chain)  (periplasm)
   Genes: WP_084088073.1

3. Murein lytic transglycosylase (murein4px4p4p) (periplasm)
   Three disacharide linked murein units (tetrapeptide crosslinked tetrapeptide (A2pm->D-ala), one uncrosslinked tetrapaptide) (middle of chain) => N-Acetyl-D-glucosamine(anhydrous)N-Acetylmuramyl-tetrapeptide + Two disacharide linked murein units, tetrapeptide corsslinked tetrapeptide (A2pm->D-ala) (middle of chain)  (periplasm)
   Genes: WP_073063797.1 or WP_073066284.1 or WP_084088009.1 or WP_084088018.1

4. N-Acetyl-D-glucosamine(anhydrous)N-Acetylmuramyl-tetrapeptide amidase (periplasm)
   N-Acetyl-D-glucosamine(anhydrous)N-Acetylmuramyl-tetrapeptide + H2O => L-alanine-D-glutamate-meso-2,6-diaminoheptanedioate-D-alanine + N-Acetyl-D-glucosamine(anhydrous)N-Acetylmuramic acid  (periplasm)
   Genes: WP_084088060.1

5. Tetrapeptide (LalaDgluMdapDala) transport via ABC system (periplasm)
   ATP [cytosol] + H2O [cytosol] + L-alanine-D-glutamate-meso-2,6-diaminoheptanedioate-D-alanine [periplasm] => L-alanine-D-glutamate-meso-2,6-diaminoheptanedioate-D-alanine [cytosol] + ADP [cytosol] + H+ [cytosol] + Phosphate [cytosol]

6. Tetrapeptide L,D-carboxypeptidase
   L-alanine-D-glutamate-meso-2,6-diaminoheptanedioate-D-alanine + H2O => L-alanine-D-glutamate-meso-2,6-diaminoheptanedioate + D-Alanine  (cytosol)

7. UDP-N-acetylmuramate:L-alanyl-gamma-D-glutamyl-meso-diaminopimelate ligase
   L-alanine-D-glutamate-meso-2,6-diaminoheptanedioate + ATP + UDP-N-acetylmuramate => ADP + H+ + Phosphate + UDP-N-acetylmuramoyl-L-alanyl-D-gamma-glutamyl-meso-2,6-diaminopimelate  (cytosol)

8. GlcNAc-anhMurNAc transport in via proton symport (periplasm)
   N-Acetyl-D-glucosamine(anhydrous)N-Acetylmuramic acid [periplasm] + H+ [periplasm] => N-Acetyl-D-glucosamine(anhydrous)N-Acetylmuramic acid [cytosol] + H+ [cytosol]

9. N-Acetyl-D-glucosamine(anhydrous)N-Acetylmuramyl beta -1,4-N-acetylglucosaminidase
   N-Acetyl-D-glucosamine(anhydrous)N-Acetylmuramic acid + H2O => N-Acetyl-D-glucosamine + 1,6-anhydrous-N-Acetylmuramate  (cytosol)
   Genes: WP_073059506.1

10. N-acetylglucosamine kinase, EC 2.7.1.59
   N-Acetyl-D-glucosamine + ATP => N-Acetyl-D-glucosamine 6-phosphate + ADP + H+  (cytosol)

11. 1,6-anhydrous-N-Acetylmuramate kinase
   1,6-anhydrous-N-Acetylmuramate + ATP + H2O => N-acetylmuramate 6-phosphate + ADP + H+  (cytosol)
   Genes: WP_073060081.1

12. GlcNAc-anhMurNAc tetrapeptide transport in via proton symport (periplasm)
   N-Acetyl-D-glucosamine(anhydrous)N-Acetylmuramyl-tetrapeptide [periplasm] + H+ [periplasm] => N-Acetyl-D-glucosamine(anhydrous)N-Acetylmuramyl-tetrapeptide [cytosol] + H+ [cytosol]

13. N-Acetyl-D-glucosamine(anhydrous)N-Acetylmuramyl-tetrapeptide amidase
   N-Acetyl-D-glucosamine(anhydrous)N-Acetylmuramyl-tetrapeptide + H2O => L-alanine-D-glutamate-meso-2,6-diaminoheptanedioate-D-alanine + N-Acetyl-D-glucosamine(anhydrous)N-Acetylmuramic acid  (cytosol)
   Genes: WP_084088060.1

14. N-Acetyl-D-glucosamine(anhydrous)N-Acetylmuramyl-tetrapeptide L,D-carboxypeptidase
   N-Acetyl-D-glucosamine(anhydrous)N-Acetylmuramyl-tetrapeptide + H2O => D-Alanine + N-Acetyl-D-glucosamine(anhydrous)N-Acetylmuramyl-tripeptide  (cytosol)

15. N-Acetyl-D-glucosamine(anhydrous)N-Acetylmuramyl-tripeptide amidase
   N-Acetyl-D-glucosamine(anhydrous)N-Acetylmuramyl-tripeptide + H2O => L-alanine-D-glutamate-meso-2,6-diaminoheptanedioate + N-Acetyl-D-glucosamine(anhydrous)N-Acetylmuramic acid  (cytosol)
   Genes: WP_084088060.1

16. N-Acetyl-D-glucosamine(anhydrous)N-Acetylmuramyl-tripeptide beta -1,4-N-acetylglucosaminidase
   N-Acetyl-D-glucosamine(anhydrous)N-Acetylmuramyl-tripeptide + H2O => N-Acetyl-D-glucosamine + 1,6-anhydrous-N-Acetylmuramyl-tripeptide  (cytosol)
   Genes: WP_073059506.1

17. Anhydrous-N-Acetylmuramyl-tripeptide amidase
   1,6-anhydrous-N-Acetylmuramyl-tripeptide + H2O => L-alanine-D-glutamate-meso-2,6-diaminoheptanedioate + 1,6-anhydrous-N-Acetylmuramate  (cytosol)
   Genes: WP_084088060.1

18. N-Acetyl-D-glucosamine(anhydrous)N-Acetylmuramyl-tetrapeptide beta -1,4-N-acetylglucosaminidase
   N-Acetyl-D-glucosamine(anhydrous)N-Acetylmuramyl-tetrapeptide + H2O => N-Acetyl-D-glucosamine + 1,6-anhydrous-N-Acetylmuramyl-tetrapeptide  (cytosol)
   Genes: WP_073059506.1

19. Anhydrous-N-Acetylmuramyl-tetrapeptide amidase
   1,6-anhydrous-N-Acetylmuramyl-tetrapeptide + H2O => L-alanine-D-glutamate-meso-2,6-diaminoheptanedioate-D-alanine + 1,6-anhydrous-N-Acetylmuramate  (cytosol)
   Genes: WP_084088060.1

20. Murein D,D-endopeptidase (murein4px4p) (periplasm)
   H2O + Two disacharide linked murein units, tetrapeptide corsslinked tetrapeptide (A2pm->D-ala) (middle of chain) => Two linked disacharide tetrapeptide murein units (uncrosslinked, middle of chain)  (periplasm)
   Genes: WP_084088073.1

21. Murein lytic transglycosylase (murein4p4p) (periplasm)
   Two linked disacharide tetrapeptide murein units (uncrosslinked, middle of chain) => 2 N-Acetyl-D-glucosamine(anhydrous)N-Acetylmuramyl-tetrapeptide  (periplasm)
   Genes: WP_073063797.1 or WP_073066284.1 or WP_084088009.1 or WP_084088018.1

22. Murein L,D-endopeptidase (murein3px3p) (periplasm)
   H2O + Two disacharide linked murein units, tripeptide crosslinked tripeptide (A2pm->A2pm) (middle of chain) => Two linked disacharide tripeptide murein units (uncrosslinked, middle of chain)  (periplasm)
   Genes: WP_073061490.1 or WP_073064241.1 or WP_073064317.1 or WP_073066582.1 or WP_073066726.1 or WP_084088242.1 or WP_084088243.1

23. Murein lytic transglycosylase (murein3p3p) (periplasm)
   Two linked disacharide tripeptide murein units (uncrosslinked, middle of chain) => 2 N-Acetyl-D-glucosamine(anhydrous)N-Acetylmuramyl-tripeptide  (periplasm)
   Genes: WP_073063797.1 or WP_073066284.1 or WP_084088009.1 or WP_084088018.1

24. N-Acetyl-D-glucosamine(anhydrous)N-Acetylmuramyl-tripeptide amidase (periplasm)
   N-Acetyl-D-glucosamine(anhydrous)N-Acetylmuramyl-tripeptide + H2O => L-alanine-D-glutamate-meso-2,6-diaminoheptanedioate + N-Acetyl-D-glucosamine(anhydrous)N-Acetylmuramic acid  (periplasm)
   Genes: WP_084088060.1

25. Tripeptide (LalaDgluMdap) transport via ABC system (periplasm)
   ATP [cytosol] + H2O [cytosol] + L-alanine-D-glutamate-meso-2,6-diaminoheptanedioate [periplasm] => L-alanine-D-glutamate-meso-2,6-diaminoheptanedioate [cytosol] + ADP [cytosol] + H+ [cytosol] + Phosphate [cytosol]

26. GlcNAc-anhMurNAc tripeptide transport in via proton symport (periplasm)
   N-Acetyl-D-glucosamine(anhydrous)N-Acetylmuramyl-tripeptide [periplasm] + H+ [periplasm] => N-Acetyl-D-glucosamine(anhydrous)N-Acetylmuramyl-tripeptide [cytosol] + H+ [cytosol]

27. Murein L,D-endopeptidase (murein5px3p) (periplasm)
   H2O + Two disacharide linked murein units, pentapeptide corsslinked tripeptide (A2pm->A2pm) (middle of chain) => Two linked disacharide pentapeptide and tripeptide murein units (uncrosslinked, middle of chain)  (periplasm)
   Genes: WP_073061490.1 or WP_073064241.1 or WP_073064317.1 or WP_073066582.1 or WP_073066726.1 or WP_084088242.1 or WP_084088243.1

28. Murein lytic transglycosylase (murein4p3p) (periplasm)
   Two linked disacharide tetrapeptide and tripeptide murein units (uncrosslinked, middle of chain) => N-Acetyl-D-glucosamine(anhydrous)N-Acetylmuramyl-tripeptide + N-Acetyl-D-glucosamine(anhydrous)N-Acetylmuramyl-tetrapeptide  (periplasm)
   Genes: WP_073063797.1 or WP_073066284.1 or WP_084088009.1 or WP_084088018.1

Genes: WP_084088060.1, WP_073059506.1, WP_073060081.1, WP_084088073.1, WP_073061490.1, WP_073064241.1, WP_073064317.1, WP_073066582.1, WP_073066726.1, WP_084088242.1, WP_084088243.1, WP_073063797.1, WP_073066284.1, WP_084088009.1, WP_084088018.1

Subsystem: Murein Recycling